One subsystem of 188915.3 (emmamglass/ProbioticsAndWomensHealth), a genome-scale metabolic model of Mycobacterium engbaekii: 13 reactions and 21 genes.
The model file names no subsystems; reactions are grouped by the subsystem or pathway that their identifiers have in BiGG, VMH, KEGG or MetaCyc, so a group may be only a fragment of its pathway.
Gene identifiers with a prefix, such as mhib:MHIB_03940, appear to be sequence matches in KEGG and can belong to other species.

- Succinate + ATP + CoA <=> ADP + Phosphate + Succinyl-CoA in the cytosol. Succinate Thiokinase (EC 6.2.1.5), encoded by mhib:MHIB_03940 or mhib:MHIB_03950.
- Succinyl-CoA + Dihydrolipoamide-E <=> S-Succinyldihydrolipoamide-E + CoA in the cytosol. 2-oxoacid dehydrogenase family protein (EC 2.3.1.61), encoded by mhib:MHIB_11330.
- Enzyme N6-(lipoyl)lysine + 3-Carboxy-1-hydroxypropyl-ThPP <=> S-Succinyldihydrolipoamide-E + TPP in the cytosol. 2-oxoglutarate dehydrogenase E1 component, putative / oxoglutarate decarboxylase, putative / alpha-ketoglutaric dehydrogenase, putative (EC 1.2.4.2), encoded by bsd:BLASA_3982.
- 2-Oxoglutarate + TPP + H+ => 3-Carboxy-1-hydroxypropyl-ThPP + CO2 in the cytosol. 2-Oxoglutarate Dehydrogenase E1 Component, Putative / Oxoglutarate Decarboxylase, Putative / Alpha-Ketoglutaric Dehydrogenase, Putative (EC 1.2.4.2), encoded by bsd:BLASA_3982.
- Succinate + Q <=> QH2 + Fumarate in the cytosol. Complex_II (EC 1.3.5.1), encoded by psuu:Psuf_058730 or mhib:MHIB_25600 or caba:SBC2_75270 or mmin:MMIN_08270 or mhib:MHIB_32840 or mhib:MHIB_32850 or mhib:MHIB_25590 or mhib:MHIB_25610.
- L-Malate <=> H2O + Fumarate in the cytosol. Fumarate Hydratase (EC 4.2.1.2), encoded by mmin:MMIN_26930.
- ATP + Pyruvate + H2CO3 => ADP + Phosphate + Oxaloacetate + H+ in the cytosol. Pyruvic Carboxylase (EC 6.4.1.1), encoded by mhib:MHIB_21030.
- Oxaloacetate + H2O + Acetyl-CoA => Citrate + CoA + H+ in the cytosol. Citrate Synthase (EC 2.3.3.1, 2.3.3.16, 2.3.3.3), encoded by mhib:MHIB_06400 or mhib:MHIB_02970 or mhib:MHIB_03000.
- Citrate <=> H2O + cis-Aconitate in the cytosol. Aconitate Hydratase (EC 4.2.1.3, 4.2.1.4), encoded by mhib:MHIB_16860 or mhib:MHIB_15410.
- cis-Aconitate + H2O <=> Isocitrate in the cytosol. Aconitate Hydratase, Cytoplasmic, Putative / Citrate Hydro-Lyase/Aconitase, Putative (EC 4.2.1.3), encoded by mhib:MHIB_16860 or mhib:MHIB_15410.
- NADP + Isocitrate <=> NADPH + H+ + Oxalosuccinate in the cytosol. Isocitrate:Nadp+ Oxidoreductase (EC 1.1.1.42), encoded by mhib:MHIB_25930.
- Oxalosuccinate + H+ => CO2 + 2-Oxoglutarate in the cytosol. IDH (ambiguous) (EC 1.1.1.42, 4.1.1.-), encoded by mhib:MHIB_25930.
- NAD + L-Malate <=> NADH + Oxaloacetate + H+ in the cytosol. Malate Dehydrogenase (Nad) (EC 1.1.1.299, 1.1.1.37), encoded by mhib:MHIB_07270.

Subsystem: Citrate cycle (TCA cycle)